Organism: Akkermansia muciniphila ATCC BAA-835, genome GCF_000020225.1 (Verrucomicrobiota); 9 of 14 orthologous groups of one pathway present.

- GlnS, Glutamyl-tRNA synthetase (COG0008; EC 6.1.1.17): AMUC_RS02335 (WP_012419474.1, 559 aa), AMUC_RS07985 (WP_012420528.1, 281 aa), AMUC_RS10080 (WP_012420916.1, 433 aa)
- HemA, Glutamyl-tRNA reductase (COG0373; EC 1.2.1.70): AMUC_RS00550 (WP_233420555.1, 333 aa)
- HemL, Glutamate-1-semialdehyde aminotransferase (COG0001; EC 5.4.3.8): AMUC_RS02305 (WP_012419470.1, 426 aa)
- HemB, Delta-aminolevulinic acid dehydratase (porphobilinogen synthase) (COG0113; EC 4.2.1.24): AMUC_RS09245 (WP_012420762.1, 331 aa)
- HemC, Porphobilinogen deaminase (COG0181; EC 2.5.1.61): AMUC_RS00545 (WP_012419150.1, 325 aa)
- HemD, Uroporphyrinogen-III synthase (COG1587; EC 4.2.1.75): AMUC_RS04850 (WP_232051378.1, 523 aa)
- HemN, Coproporphyrinogen III oxidase, SAM-dependent (COG0635; EC 1.3.98.3): AMUC_RS11280 (WP_012421136.1, 369 aa)
- FldA, Protoporphyrinogen IX dehydrogenase (menaquionone) (COG0716; EC 1.3.5.3): AMUC_RS09625 (WP_031931275.1, 192 aa), AMUC_RS12885 (WP_012420044.1, 428 aa)
- HemY, Protoporphyrinogen IX oxidase (COG1232; EC 1.3.3.4): AMUC_RS05745 (WP_012420113.1, 421 aa)
Not found in this genome: HemE (COG0407), HemF (COG0408), HemJ (COG1981), HemH (COG0276), CysG2 (COG1648)

Pathway or system: Heme biosynthesis.
